Organism: Olea europaea
Source: MapMan bin assignment (PLAZA 5.0)

Component (1):
Oeu009902.1

Component (1):
Oeu034322.3

Component (1):
Oeu060825.3

MapMan bin: Cell cycle organisation > mitosis and meiosis > meiotic recombination > meiotic double strand break processing > MRE11-RAD50-NBS1 (MRN) complex
Identifier: 13.3.5.3.1
Parent bin: Cell cycle organisation > mitosis and meiosis > meiotic recombination > meiotic double strand break processing
Child terms with annotated genes: Cell cycle organisation > mitosis and meiosis > meiotic recombination > meiotic double strand break processing > MRE11-RAD50-NBS1 (MRN) complex > component MRE11 (1); Cell cycle organisation > mitosis and meiosis > meiotic recombination > meiotic double strand break processing > MRE11-RAD50-NBS1 (MRN) complex > component RAD50 (1); Cell cycle organisation > mitosis and meiosis > meiotic recombination > meiotic double strand break processing > MRE11-RAD50-NBS1 (MRN) complex > component NBS1 (1)
